Williamsia_sp__Leaf354_SEED_model (roschlec/phdproject): Phenylpropanoid biosynthesis
Organism: Williamsia sp. Leaf354
5 reactions and 2 genes.
The model file names no subsystems; reactions are grouped by the subsystem or pathway that their identifiers have in BiGG, VMH, KEGG or MetaCyc, so a group may be only a fragment of its pathway.

- H2O + NAD + Sinapaldehyde <=> NADH + 2 H+ + Sinapate in the cytosol_0. sinapoyl aldehyde:NAD oxidoreductase (EC 1.2.1.68), encoded by fig|1736349.4.peg.3851.
- H2O + NADP + Sinapaldehyde <=> NADPH + 2 H+ + Sinapate in the cytosol_0. sinapoyl aldehyde:NADP oxidoreductase (EC 1.2.1.68), encoded by fig|1736349.4.peg.3851.
- H2O + beta-D-Glucosyl-2-coumarinate <=> D-Glucose + 2-Coumarinate in the cytosol_0. beta-D-Glucosyl-2-coumarinate glucohydrolase (EC 3.2.1.21), encoded by fig|1736349.4.peg.4132.
- H2O + NAD + Ferulaldehyde <=> NADH + 2 H+ + Ferulate in the cytosol_0. Coniferyl aldehyde:NAD oxidoreductase (EC 1.2.1.68), encoded by fig|1736349.4.peg.3851.
- H2O + NADP + Ferulaldehyde <=> NADPH + 2 H+ + Ferulate in the cytosol_0. Coniferyl aldehyde:NADP oxidoreductase (EC 1.2.1.68), encoded by fig|1736349.4.peg.3851.